A KEGG organism pathway
Organism: Rhodothermaceae bacterium RA (Prokaryotes > Bacteria > Rhodothermota > unclassified Rhodothermaceae)
Genes are placed on KEGG's reference pathway by orthology. The organism may not use every step.

[Reaction sequence 1 (genes listed for only part of it)]
1) Acetyl-CoA + Oxaloacetate <=> Citrate. Citrate + CoA <=> Acetyl-CoA + H2O + Oxaloacetate (R00351, EC 2.3.3.1, 2.3.3.5). Catalysed by citrate synthase: AWN76_011245, AWN76_014835.
2) Citrate <=> cis-Aconitate. Citrate <=> cis-Aconitate + H2O (R01325, EC 4.2.1.3). Catalysed by aconitate hydratase: AWN76_018190.
3) cis-Aconitate <=> Isocitrate. Isocitrate <=> cis-Aconitate + H2O (R01900, EC 4.2.1.3). Catalysed by aconitate hydratase: AWN76_018190.
4) Isocitrate => Glyoxylate. Reaction R00479. No gene is listed for this step.
5) Acetyl-CoA + Glyoxylate => (S)-Malate. Reaction R00472 or R00473 then R10612. No gene is listed for this step.
6) (S)-Malate <=> Oxaloacetate. (S)-Malate + NAD+ <=> Oxaloacetate + NADH + H+ (R00342, EC 1.1.1.37). Catalysed by malate dehydrogenase: AWN76_004160.

[Reaction sequence 2]
1) Propanoyl-CoA => (S)-Methylmalonyl-CoA. ATP + Propanoyl-CoA + HCO3- <=> ADP + Orthophosphate + (S)-Methylmalonyl-CoA (R01859, EC 6.4.1.3). Catalysed by propionyl-CoA carboxylase beta subunit: AWN76_011330.
2) (S)-Methylmalonyl-CoA => (R)-Methylmalonyl-CoA. (R)-Methylmalonyl-CoA <=> (S)-Methylmalonyl-CoA (R02765, EC 5.1.99.1). Catalysed by methylmalonyl-CoA/ethylmalonyl-CoA epimerase: AWN76_017295.
3) (R)-Methylmalonyl-CoA <=> Succinyl-CoA (R00833, EC 5.4.99.2). Catalysed by methylmalonyl-CoA mutase: AWN76_002820, AWN76_003260.

[Further reactions]
  Acetyl-CoA => Acetoacetyl-CoA. 2 Acetyl-CoA <=> CoA + Acetoacetyl-CoA (R00238, EC 2.3.1.9). Catalysed by acetyl-CoA C-acetyltransferase: AWN76_006195.
  (2S)-Ethylmalonyl-CoA <=> (2R)-Ethylmalonyl-CoA (R09979, EC 5.1.99.1). Catalysed by methylmalonyl-CoA/ethylmalonyl-CoA epimerase: AWN76_017295.
  Hydrogen peroxide => Oxygen. 2 Hydrogen peroxide <=> Oxygen + 2 H2O (R00009, EC 1.11.1.6). Catalysed by catalase: AWN76_003585.
  Glycine => L-Serine. 5,10-Methylenetetrahydrofolate + Glycine + H2O <=> Tetrahydrofolate + L-Serine (R00945, EC 2.1.2.1). Catalysed by glycine hydroxymethyltransferase: glyA (AWN76_014810).
  Hydroxypyruvate => D-Glycerate. D-Glycerate + NAD+ <=> Hydroxypyruvate + NADH + H+ (R01388, EC 1.1.1.26). Catalysed by glyoxylate reductase: AWN76_016835.
  Glycine => Ammonia. Glycine + Tetrahydrofolate + NAD+ <=> 5,10-Methylenetetrahydrofolate + Ammonia + CO2 + NADH + H+ (R01221, EC 1.4.1.27). Catalysed by glycine cleavage system P protein (glycine dehydrogenase): AWN76_014285; dihydrolipoyl dehydrogenase: AWN76_004595; glycine cleavage system T protein (aminomethyltransferase): AWN76_000185; glycine cleavage system H protein: AWN76_007665.
  2-Oxoglutarate + Glyoxylate => 2-Hydroxy-3-oxoadipate. 2-Hydroxy-3-oxoadipate + CO2 <=> 2-Oxoglutarate + Glyoxylate (R00474, EC 2.2.1.5). Catalysed by multifunctional 2-oxoglutarate metabolism enzyme: AWN76_009950.
  Glycolate <=> Glyoxylate. Glycolate + NAD+ <=> Glyoxylate + NADH + H+ (R00717, EC 1.1.1.26). Catalysed by glyoxylate reductase: AWN76_016835.
  L-Glutamate => L-Glutamine. ATP + L-Glutamate + Ammonia <=> ADP + Orthophosphate + L-Glutamine (R00253, EC 6.3.1.2). Catalysed by glutamine synthetase: AWN76_012215, AWN76_012725.
  L-Glutamine + 2-Oxoglutarate => L-Glutamate. 2 L-Glutamate + 2 Oxidized ferredoxin <=> L-Glutamine + 2-Oxoglutarate + 2 Reduced ferredoxin + 2 H+ (R00021, EC 1.4.7.1). Catalysed by glutamate synthase (ferredoxin): AWN76_007720.
  Hydroxypyruvate <=> 2-Hydroxy-3-oxopropanoate (R01394, EC 5.3.1.22). Catalysed by hydroxypyruvate isomerase: AWN76_018320.
  D-Glycerate => 2-Phospho-D-glycerate. D-Glycerate + ATP <=> 2-Phospho-D-glycerate + ADP (R08572, EC 2.7.1.165). Catalysed by glycerate 2-kinase: AWN76_003760.
  Acetate => Acetyl-CoA. ATP + Acetate + CoA <=> AMP + Diphosphate + Acetyl-CoA (R00235, EC 6.2.1.1). Catalysed by acetyl-CoA synthetase: AWN76_006190, AWN76_006780.
  4-Hydroxy-2-oxoglutarate <=> Pyruvate + Glyoxylate (R00470, EC 4.1.3.42). Catalysed by 2-dehydro-3-deoxyphosphogluconate aldolase / (4S)-4-hydroxy-2-oxoglutarate aldolase: AWN76_010955.
  N-Formylderivatives => Formate. 10-Formyltetrahydrofolate + H2O <=> Formate + Tetrahydrofolate (R00944, EC 3.5.1.10). Catalysed by formyltetrahydrofolate deformylase: AWN76_009945.

[Compounds on the reference map, across all species]
Oxygen; CO2; Ammonia; Pyruvate; Acetyl-CoA; L-Glutamate; 2-Oxoglutarate; Hydrogen peroxide; Acetate; Oxaloacetate; Glycine; Succinate; Glyoxylate; L-Aspartate; Formate; L-Glutamine; L-Serine; Succinyl-CoA; Propanoyl-CoA; Glycerone phosphate; Butanoyl-CoA; (S)-Malate; Citrate; Glycolate; Hydroxypyruvate; 3-Phospho-D-glycerate; Oxalate; D-Glycerate; Glycolaldehyde; Isocitrate; Oxalyl-CoA; Acetoacetyl-CoA; cis-Aconitate; meso-Tartaric acid; 2-Phospho-D-glycerate; (S)-Methylmalonyl-CoA; Formyl-CoA; Crotonoyl-CoA; Pentanoyl-CoA; (R,R)-Tartaric acid; Dihydroxyfumarate; 2-Phosphoglycolate; 4-Hydroxy-2-oxoglutarate; 2-Hydroxy-3-oxopropanoate; D-Ribulose 1,5-bisphosphate; (R)-Methylmalonyl-CoA; Ethylene glycol; Mesaconate; 3-Ethylmalate; 3-Oxalomalate; 3-Propylmalate; Formyl phosphate; 2-Hydroxy-3-oxoadipate; 2-Hydroxy-3-oxosuccinate; trans-2,3-Epoxysuccinate; (R)-3-Hydroxybutanoyl-CoA; L-threo-3-Methylaspartate; L-Malyl-CoA; Iminoaspartate; L-erythro-3-Methylmalyl-CoA; 2-Methylfumaryl-CoA; N-Formylderivatives; (2S)-Ethylmalonyl-CoA; (2S)-Methylsuccinyl-CoA; D-erythro-3-Hydroxyaspartate; (2R)-Ethylmalonyl-CoA; D-Ribulose 1-phosphate

The pathway described above: Glyoxylate and dicarboxylate metabolism - Rhodothermaceae bacterium RA
KEGG pathway rbar00630
Class: Metabolism > Carbohydrate metabolism

[Modules complete in this genome]
  Glycine cleavage system (M00621)

[Related pathways]
  Glycolysis / Gluconeogenesis; Citrate cycle (TCA cycle); Pentose phosphate pathway; Ascorbate and aldarate metabolism; Fatty acid degradation; Purine metabolism; Alanine, aspartate and glutamate metabolism; Glycine, serine and threonine metabolism; Cysteine and methionine metabolism; Pyruvate metabolism; Carbon fixation by Calvin cycle; Vitamin B6 metabolism; Nitrogen metabolism
